LPS core biosynthesis in Allobosea vaviloviae

Class: Bacterial outer membrane biogenesis. Proteins placed by automatic annotation (unreviewed entries).

Member: lipid IVA 3-deoxy-D-manno-octulosonic acid transferase (EC 2.4.99.12). Genes: AE618_01815 (A0A0N1F8G3), BHK69_10840 (A0A1D7U0K1)
  lipid IVA (E. coli) + CMP-3-deoxy-beta-D-manno-octulosonate = alpha-Kdo-(2->6)-lipid IVA (E. coli) + CMP + H(+) [RHEA:28066]
